A KEGG organism pathway
Organism: Enterobacteriaceae bacterium S05 (Prokaryotes > Bacteria > Enterobacteria > unclassified Enterobacteriaceae)
Projected from a reference pathway through KEGG orthologs, so not all of it need apply to this organism.

Reaction sequence 1:
1) Hydroxyproline <=> cis-4-Hydroxy-D-proline (R03296, EC 5.1.1.8). Catalysed by 4-hydroxyproline epimerase: CUC76_12015.
2) cis-4-Hydroxy-D-proline => 1-Pyrroline-4-hydroxy-2-carboxylate. cis-4-Hydroxy-D-proline + Acceptor <=> 1-Pyrroline-4-hydroxy-2-carboxylate + Reduced acceptor (R11428, EC 1.5.99.-). Catalysed by D-hydroxyproline dehydrogenase subunit beta: CUC76_12020; D-hydroxyproline dehydrogenase subunit alpha: CUC76_12030; D-hydroxyproline dehydrogenase subunit gamma: CUC76_12025.
3) 1-Pyrroline-4-hydroxy-2-carboxylate => 2,5-Dioxopentanoate. 1-Pyrroline-4-hydroxy-2-carboxylate + H2O <=> 2,5-Dioxopentanoate + Ammonia (R02280, EC 3.5.4.22). Catalysed by 1-pyrroline-4-hydroxy-2-carboxylate deaminase: CUC76_12005.
4) 2,5-Dioxopentanoate => 2-Oxoglutarate. 2,5-Dioxopentanoate + NADP+ + H2O <=> 2-Oxoglutarate + NADPH + H+ (R00264, EC 1.2.1.26). Catalysed by 2,5-dioxopentanoate dehydrogenase: CUC76_12000.

Further reactions:
* L-Arginine <=> D-Arginine (R00567, EC 5.1.1.10). Catalysed by amino-acid racemase: CUC76_20025.
* L-Alanine <=> D-Alanine (R00401, EC 5.1.1.1). Catalysed by alanine racemase: alr (CUC76_13890), alr (CUC76_25020).
* D-Alanine => D-Alanyl-D-alanine. ATP + 2 D-Alanine <=> ADP + Orthophosphate + D-Alanyl-D-alanine (R01150, EC 6.3.2.4). Catalysed by D-alanine-D-alanine ligase: CUC76_09975.
* L-Glutamine <=> D-Glutamine (R00579, EC 5.1.1.10). Catalysed by amino-acid racemase: CUC76_20025.
* D-Glutamine => D-Glutamate. D-Glutamine + H2O <=> D-Glutamate + Ammonia (R01579, EC 3.5.1.2). Catalysed by glutaminase: CUC76_02800.
* D-Glutamate => UDP-N-acetylmuramoyl-L-alanyl-D-glutamate. ATP + UDP-N-acetylmuramoyl-L-alanine + D-Glutamate <=> ADP + Orthophosphate + UDP-N-acetylmuramoyl-L-alanyl-D-glutamate (R02783, EC 6.3.2.9). Catalysed by UDP-N-acetylmuramoylalanine--D-glutamate ligase: CUC76_11175.
* N-Acetyl-D-glutamate <=> N-Acetyl-L-glutamate (R13097, EC 5.1.1.25). Catalysed by L-Ala-D/L-Glu epimerase / N-acetyl-D-glutamate racemase: CUC76_04130.
* L-Glutamate <=> D-Glutamate (R00260, EC 5.1.1.3). Catalysed by glutamate racemase: CUC76_14830.
* L-Serine <=> D-Serine (R00589, EC 5.1.1.10). Catalysed by amino-acid racemase: CUC76_20025.
* D-Serine <=> Pyruvate. D-Serine <=> Pyruvate + Ammonia (R00221, EC 4.3.1.18). Catalysed by D-serine dehydratase: dsdA (CUC76_15700).
* L-Ornithine <=> D-Ornithine (R00672, EC 5.1.1.10). Catalysed by amino-acid racemase: CUC76_20025.
* D-Phenylalanine => Phenylpyruvate. D-Phenylalanine + H2O + Quinone <=> Phenylpyruvate + Ammonia + Hydroquinone (R01374, EC 1.4.5.1). Catalysed by D-amino-acid dehydrogenase: CUC76_00110, CUC76_25015, CUC76_25630.
* L-Cysteine <=> D-Cysteine (R00903, EC 5.1.1.10). Catalysed by amino-acid racemase: CUC76_20025.
* D-Cysteine => Pyruvate. D-Cysteine + H2O <=> Hydrogen sulfide + Ammonia + Pyruvate (R01874, EC 4.4.1.15). Catalysed by D-cysteine desulfhydrase: CUC76_24375.
* LL-2,6-Diaminoheptanedioate <=> meso-2,6-Diaminoheptanedioate (R02735, EC 5.1.1.7). Catalysed by diaminopimelate epimerase: CUC76_01600, CUC76_14570.
* meso-2,6-Diaminoheptanedioate => L-Lysine. meso-2,6-Diaminoheptanedioate <=> L-Lysine + CO2 (R00451, EC 4.1.1.20). Catalysed by diaminopimelate decarboxylase: CUC76_20035.
* L-Lysine <=> D-Lysine (R00460, EC 5.1.1.10). Catalysed by amino-acid racemase: CUC76_20025.

This pathway is D-Amino acid metabolism - Enterobacteriaceae bacterium S05.
KEGG pathway ebu00470
Class: Metabolism > Metabolism of other amino acids

Modules complete in this genome:
* Hydroxyproline degradation, trans-4-hydroxy-L-proline => 2-oxoglutarate (M00948)
